Styrene degradation - Shinella sumterensis
KEGG pathway ssum00643
Organism: Shinella sumterensis (Prokaryotes > Bacteria > Alphaproteobacteria > Shinella)
Genes are placed on KEGG's reference pathway by orthology. The organism may not use every step.
Class: Metabolism > Xenobiotics biodegradation and metabolism

Reactions
4-Fumarylacetoacetate => Fumarate + Acetoacetate. Acetoacetate + Fumarate <=> 4-Fumarylacetoacetate + H2O (R01364, EC 3.7.1.2). Catalysed by fumarylacetoacetate (FAA) hydrolase: Q9314_18950.
Acrylic acid => Propenoyl-CoA. Acetyl-CoA + Acrylic acid <=> Acetate + Propenoyl-CoA (R05509, EC 2.8.3.12). Catalysed by glutaconate CoA-transferase, subunit A: Q9314_23275, Q9314_23320; glutaconate CoA-transferase, subunit B: Q9314_23270, Q9314_23325.
Lactoyl-CoA => (S)-Lactate. Lactoyl-CoA + Acetate <=> (S)-Lactate + Acetyl-CoA (R05508, EC 2.8.3.1). Catalysed by propionate CoA-transferase: Q9314_14140.
Acrylonitrile => Acrylamide. Acrylamide <=> Acrylonitrile + H2O (R05379, EC 4.2.1.84). Catalysed by nitrile hydratase subunit alpha: nthA (Q9314_17755); nitrile hydratase subunit beta: nthB (Q9314_17760).
Acrylamide => Acrylic acid. Acrylic acid + Ammonia <=> Acrylamide + H2O (R05551, EC 3.5.1.4). Catalysed by amidase: Q9314_17615, Q9314_22805, Q9314_22915, Q9314_26685.
3-Vinylcatechol => 2-Hydroxy-6-oxoocta-2,4,7-trienoate. 3-Vinylcatechol + Oxygen <=> 2-Hydroxy-6-oxoocta-2,4,7-trienoate (R05404, EC 1.13.11.2). Catalysed by catechol 2,3-dioxygenase: Q9314_05645.
Phenylacetonitrile => 2-Phenylacetamide. Phenylacetonitrile + H2O <=> 2-Phenylacetamide (R07854, EC 4.2.1.84). Catalysed by nitrile hydratase subunit alpha: nthA; nitrile hydratase subunit beta: nthB.
2-Phenylacetamide => Phenylacetic acid. 2-Phenylacetamide + H2O <=> Phenylacetic acid + Ammonia (R02540, EC 3.5.1.4). Catalysed by amidase: Q9314_17615, Q9314_22805, Q9314_22915, Q9314_26685.
